A KEGG organism pathway
Organism: Niabella ginsenosidivorans (Prokaryotes > Bacteria > Bacteroidota > Niabella)
Projected from a reference pathway through KEGG orthologs, so not all of it need apply to this organism.

[Reactions]
* L-Asparagine => L-Aspartate. L-Asparagine + H2O <=> L-Aspartate + Ammonia (R00485, EC 3.5.1.1). Catalysed by L-asparaginase: A8C56_19975; L-asparaginase / beta-aspartyl-peptidase: A8C56_18625.
* 3-Cyano-L-alanine => gamma-Glutamyl-beta-cyanoalanine. 3-Cyano-L-alanine + L-Glutamate <=> gamma-Glutamyl-beta-cyanoalanine + H2O (R03970, EC 2.3.2.2). Catalysed by gamma-glutamyltranspeptidase / glutathione hydrolase: A8C56_06780.
* 3-Aminopropiononitrile => gamma-Glutamyl-beta-aminopropiononitrile. 3-Aminopropiononitrile + L-Glutamate <=> gamma-Glutamyl-beta-aminopropiononitrile + H2O (R03971, EC 2.3.2.2). Catalysed by gamma-glutamyltranspeptidase / glutathione hydrolase: A8C56_06780.
* Dhurrin => (S)-4-Hydroxymandelonitrile. Dhurrin + H2O <=> (S)-4-Hydroxymandelonitrile + beta-D-Glucose (R10035, EC 3.2.1.21). Catalysed by beta-glucosidase: A8C56_10475, A8C56_06315, A8C56_11270, A8C56_22685.
* Glycine <=> L-Serine. 5,10-Methylenetetrahydrofolate + Glycine + H2O <=> Tetrahydrofolate + L-Serine (R00945, EC 2.1.2.1). Catalysed by glycine hydroxymethyltransferase: glyA (A8C56_16345).
* Prunasin => Mandelonitrile. Prunasin + H2O <=> Mandelonitrile + D-Glucose (R02558, EC 3.2.1.21). Catalysed by beta-glucosidase: A8C56_10475, A8C56_06315, A8C56_11270, A8C56_22685.
* Amygdalin => Prunasin. Prunasin + D-Glucose <=> Amygdalin + H2O (R02985, EC 3.2.1.21). Catalysed by beta-glucosidase: A8C56_10475, A8C56_06315, A8C56_11270, A8C56_22685.
* Lotaustralin => (2R)-2-Hydroxy-2-methylbutanenitrile. Lotaustralin + H2O <=> (2R)-2-Hydroxy-2-methylbutanenitrile + beta-D-Glucose (R10039, EC 3.2.1.21). Catalysed by beta-glucosidase: A8C56_10475, A8C56_06315, A8C56_11270, A8C56_22685.
* Linamarin => Acetone cyanohydrin. Linamarin + H2O <=> Acetone cyanohydrin + beta-D-Glucose (R10040, EC 3.2.1.21). Catalysed by beta-glucosidase: A8C56_10475, A8C56_06315, A8C56_11270, A8C56_22685.

[Compounds on the reference map, across all species]
Ammonia; Glycine; L-Aspartate; L-Serine; L-Phenylalanine; L-Tyrosine; L-Cysteine; L-Asparagine; L-Valine; Glutamate; L-Isoleucine; Formamide; Mandelonitrile; Prunasin; Hydrogen cyanide; Alanine; Linamarin; 3-Cyano-L-alanine; Acetone cyanohydrin; N-Hydroxy-L-tyrosine; (E)-2-Methylpropanal oxime; (S)-4-Hydroxymandelonitrile; (E)-4-Hydroxyphenylacetaldoxime; Dhurrin; 3-Aminopropiononitrile; gamma-Glutamyl-beta-cyanoalanine; alpha-Aminopropiononitrile; gamma-Amino-gamma-cyanobutanoate; gamma-Glutamyl-beta-aminopropiononitrile; Amygdalin; Lotaustralin; N,N-Dihydroxy-L-tyrosine; Phenylacetonitrile; (Z)-Phenylacetaldehyde oxime; (2R)-2-Hydroxy-2-methylbutanenitrile; (E)-2-Methylbutanal oxime; N-Hydroxy-L-phenylalanine; (E)-Phenylacetaldoxime; N,N-Dihydroxy-L-phenylalanine; N-Hydroxy-L-isoleucine; N,N-Dihydroxy-L-isoleucine; (Z)-2-Methylbutanal oxime; N-Hydroxy-L-valine; N,N-Dihydroxy-L-valine; (Z)-2-Methylpropanal oxime

This pathway is Cyanoamino acid metabolism - Niabella ginsenosidivorans.
KEGG pathway nia00460
Class: Metabolism > Metabolism of other amino acids

[Related pathways]
* Alanine, aspartate and glutamate metabolism; Glycine, serine and threonine metabolism; Cysteine and methionine metabolism; Valine, leucine and isoleucine biosynthesis; Tyrosine metabolism; Phenylalanine metabolism; beta-Alanine metabolism; Selenocompound metabolism; D-Amino acid metabolism; Glutathione metabolism; Nitrogen metabolism
